Ubiquinone and other terpenoid-quinone biosynthesis - Bifidobacterium bifidum S17
KEGG pathway bbi00130
Organism: Bifidobacterium bifidum S17 (Prokaryotes > Bacteria > Actinomycetota > Bifidobacterium)
Derived from the reference map by orthology, which does not show that the pathway is active here.
Class: Metabolism > Metabolism of cofactors and vitamins

## Reactions
- 1,4-Dihydroxy-2-naphthoate + all-trans-Polyprenyl diphosphate => Demethylmenaquinol. all-trans-Polyprenyl diphosphate + 1,4-Dihydroxy-2-naphthoate <=> Demethylmenaquinol + Diphosphate + CO2 (R10757, EC 2.5.1.74). Catalysed by 1,4-dihydroxy-2-naphthoate polyprenyltransferase: menA (BBIF_1434).
- Phylloquinone => Phylloquinol. Phylloquinone + NADH + H+ <=> Phylloquinol + NAD+ (R03816, EC 1.6.5.2). Catalysed by NAD(P)H dehydrogenase (quinone): BBIF_1053.
- Menaquinone => Menaquinol. Menaquinone + H+ + NADH <=> Menaquinol + NAD+ (R02964, EC 1.6.5.2). Catalysed by NAD(P)H dehydrogenase (quinone): BBIF_1053.
